Spermidine biosynthesis in Dethiosulfovibrio peptidovorans DSM 11002

Class: Amine and polyamine biosynthesis. Proteins placed by automatic annotation (unreviewed entries).

Sub-pathway: spermidine from putrescine
Step 1 of 1: spermidine synthase (EC 2.5.1.16). Genes: speE (Dpep_0679, D2Z5G0)
  S-adenosyl 3-(methylsulfanyl)propylamine + putrescine = S-methyl-5'-thioadenosine + spermidine + H(+) [RHEA:12721]
